octaprenyl diphosphate biosynthesis

Organism: Brachypodium distachyon
Source: BrachyCyc Gramene table (computationally predicted pathway/genome database)
The source copy stores no step order; order and directions below are inferred from shared metabolites.

Identifier: PWY-5783
Pathway class: All-trans Polyprenyl Diphosphate Biosynthesis
Linked pathways: all-trans-octaprenyl diphosphate -> demethylmenaquinol-8 biosynthesis I; (2E,6E)-farnesyl diphosphate -> trans,trans-farnesyl diphosphate biosynthesis; all-trans-octaprenyl diphosphate -> demethylmenaquinol-8 biosynthesis I -> ubiquinol-8 biosynthesis (early decarboxylation)
Evidence in the reference record: experimental

Summary (from the reference record of this pathway):
In this pathway multiple units of isopentenyl diphosphate (IPP) undergo a series of polymerizations to form a polyisoprenoid chain.

The sequential addition of isoprenyl units to (2E,6E)-farnesyl diphosphate is performed by polyprenyl diphosphate synthase enzymes such as the Escherichia coli enzyme octaprenyl diphosphate synthase.

Additional isoprenoid units are added to a maximal length that is determined by the specific enzyme. Most organisms generate polyprenyl chains of predominantly one length. Once completed, the polyprenyl chain is incorporated into other molecules, such as quinones. The enzyme that attaches the polyprenyl chain to the quinone precursor molecule does not have a preference towards a particular length. Thus, the length of the polyprenyl chain in the mature quinone molecule is determined by the predominant polyprenyl diphosphate synthase enzyme of the organism.

In most organisms there is one type of a predominant quinone, with a specific polyprenyl chain length. However, most organisms also have minor amounts of quinones with a different polyprenyl chain length. Quinones containing chains of 8 prenyl units are found in all kingdoms of life. They are particularly common among the Archaea (in the form of menaquinone-8) and the Enterobacteriaceae. For a review detailing the distribution of polyprenyl chain length in different bacteria, see [PMID 7022156].

In Escherichia coli K-12 the initial addition of two isoprenyl units to form (2E,6E)-farnesyl diphosphate is catalyzed by geranyl diphosphate synthase / farnesyl diphosphate synthase, encoded by ispA. Additional isoprenoid units are added sequentially to a maximal length of 8 units by octaprenyl diphosphate synthase, encoded by ispB.

Reaction steps:
1. (2E,6E)-farnesyl diphosphate + 3-methylbut-3-en-1-yl diphosphate => geranylgeranyl diphosphate + diphosphate (EC 2.5.1.29; FARNESYLTRANSTRANSFERASE-RXN)
   enzyme: cyanelle, encoded by BRADI4G39197, BRADI2G15307
   enzyme: protein amino acid prenylation, encoded by BRADI3G50550, BRADI4G35120
   enzyme: catalytic activity, encoded by BRADI2G49200
   enzyme: unnamed (annotated "isoprenoid biosynthetic process"), encoded by BRADI2G08730, BRADI3G51245, BRADI1G23510
2. 3-methylbut-3-en-1-yl diphosphate + geranylgeranyl diphosphate => all-trans-pentaprenyl diphosphate + diphosphate (EC 2.5.1.81; RXN-8813)
   enzyme: unnamed (annotated "isoprenoid biosynthetic process"), encoded by BRADI1G23510
3. (2E,6E)-farnesyl diphosphate + 5 3-methylbut-3-en-1-yl diphosphate => all-trans-octaprenyl diphosphate + 5 diphosphate (EC 2.5.1.90; RXN-8992)
   enzyme: cyanelle, encoded by BRADI4G39197, BRADI2G15307
4. (2E,6E)-farnesyl diphosphate + 4 3-methylbut-3-en-1-yl diphosphate => all-trans-heptaprenyl diphosphate + 4 diphosphate (EC 2.5.1.30; TRANS-HEXAPRENYLTRANSTRANSFERASE-RXN)
   enzyme: unnamed (annotated "isoprenoid biosynthetic process"), encoded by BRADI1G23510
5. (2E,6E)-farnesyl diphosphate + 3 3-methylbut-3-en-1-yl diphosphate => all-trans-hexaprenyl diphosphate + 3 diphosphate (EC 2.5.1.83; TRANS-PENTAPRENYLTRANSFERASE-RXN)
   enzyme: unnamed (annotated "isoprenoid biosynthetic process"), encoded by BRADI1G23510

Genes (8): BRADI4G39197, BRADI3G50550, BRADI2G49200, BRADI2G08730, BRADI4G35120, BRADI3G51245, BRADI1G23510, BRADI2G15307
